Linear furanocoumarin biosynthesis

Organism: Vigna angularis
Source: Plant Reactome R-VAN-1119353; GO: coumarin biosynthetic process (GO:0009805)

Inferred computationally, by protein orthology, from the curated rice pathway; names of forms and residue numbers follow that pathway's proteins.

Part of: Secondary metabolism

Steps:

Step 1: umbelliferone+dimethylallyl-PP->demethylsuberosin+diphosphate
umbelliferone + DMAPP -> demethylsuberosin + PPi
Location: cytosol
Enzyme or catalyst: Prenyltransferase, prenyltransferase activity (EC 2.5.1)
Where:
  DMAPP = prenyl diphosphate
  Prenyltransferase = any of LR48_Vigan503s001800, Homologues of TRAF-type zinc finger family protein (LOC_OS12G08070.1), LOC108322207
  Homologues of TRAF-type zinc finger family protein (LOC_OS12G08070.1) = any of LOC108324292, LOC108327645

Participating genes (4): LOC108322207, LOC108324292, LOC108327645, LR48_Vigan503s001800